Organism: Methylophilales bacterium MBRS-H7. Proteins placed by automatic annotation (unreviewed entries).

Sub-pathway: L-serine from 3-phospho-D-glycerate
Step 2 of 3: phosphoserine transaminase (EC 2.6.1.52). Genes: serC (VI33_00605, A0A0H4J3V6)
  O-phospho-L-serine + 2-oxoglutarate = 3-phosphooxypyruvate + L-glutamate [RHEA:14329]
  4-(phosphooxy)-L-threonine + 2-oxoglutarate = (R)-3-hydroxy-2-oxo-4-phosphooxybutanoate + L-glutamate [RHEA:16573]

Pathway: L-serine biosynthesis (amino-acid biosynthesis) in Methylophilales bacterium MBRS-H7.
